CREBRF: predicted functional interactions
Reactome functional interaction network. Organism: Homo sapiens.

- CREBRF has a predicted functional interaction (classifier score) with CREBL2 (0.91).